MapMan bin: Nucleotide metabolism > purines > salvage pathway
Species: Trochodendron aralioides
Database: MapMan bin assignment (PLAZA 5.0)
Identifier: 6.1.3
Parent bin: Nucleotide metabolism > purines
Child terms with annotated genes: Nucleotide metabolism > purines > salvage pathway > adenine phosphoribosyltransferase (7); Nucleotide metabolism > purines > salvage pathway > hypoxanthine/guanine phosphoribosyltransferase (2); Nucleotide metabolism > purines > salvage pathway > adenosine kinase (2)

Nucleotide metabolism > purines > salvage pathway > adenine phosphoribosyltransferase (7):
- TAR375G0294
- TAR381G0266
- TAR381G0718
- TAR625G0899
- TAR625G0995
- TAR629G1727
- TAR636G3253

Nucleotide metabolism > purines > salvage pathway > hypoxanthine/guanine phosphoribosyltransferase (2):
- TAR625G0503
- TAR625G0569

Nucleotide metabolism > purines > salvage pathway > adenosine kinase (2):
- TAR623G1704
- TAR633G1676
